Bostr.5022s0003 targets
Boechera stricta, PlantRegMap

Method: promoter scan with the factor's binding motif, no further support

Genes with the motif in their promoter (250):
Bostr.26833s0247, Bostr.13158s0322, Bostr.25219s0371, Bostr.2128s0170, Bostr.9600s0042, Bostr.6192s0002, Bostr.11793s0036, Bostr.2902s0096, Bostr.2128s0134, Bostr.23568s0001, Bostr.10040s0323, Bostr.25463s0410, Bostr.2902s0106, Bostr.2128s0081, Bostr.19424s1069, Bostr.20903s0060, Bostr.26833s0950, Bostr.7867s0081, Bostr.20505s0065, Bostr.3640s0049, Bostr.18473s0220, Bostr.20129s0073, Bostr.22252s0189, Bostr.0568s0194, Bostr.9345s0021,
Bostr.22252s0200, Bostr.19424s0678, Bostr.2570s0235, Bostr.13671s0076, Bostr.29246s0028, Bostr.23997s0010, Bostr.17053s0001, Bostr.3148s0054, Bostr.28625s0141, Bostr.7867s0590, Bostr.26527s0354, Bostr.7867s0744, Bostr.9741s0013, Bostr.7128s0442, Bostr.30275s0365, Bostr.10273s0321, Bostr.26527s0359, Bostr.18473s0206, Bostr.10040s0307, Bostr.23794s0719, Bostr.0568s0350, Bostr.9638s0111, Bostr.21132s0017, Bostr.26527s0353, Bostr.10040s0284,
Bostr.22157s0028, Bostr.26675s0296, Bostr.14547s0005, Bostr.26959s0281, Bostr.12302s0116, Bostr.12302s0104, Bostr.22252s0126, Bostr.29514s0026, Bostr.15697s0139, Bostr.2902s0163, Bostr.15697s0109, Bostr.7128s0672, Bostr.10089s0010, Bostr.5763s0024, Bostr.0556s0342, Bostr.9638s0104, Bostr.26833s0360, Bostr.7128s0075, Bostr.17016s0002, Bostr.7200s0174, Bostr.19046s0016, Bostr.13129s0334, Bostr.19424s0824, Bostr.13083s0056, Bostr.28625s0018,
Bostr.13083s0010, Bostr.13404s0039, Bostr.7128s0417, Bostr.26833s0468, Bostr.19424s0823, Bostr.28766s0001, Bostr.20903s0111, Bostr.11793s0037, Bostr.7867s1077, Bostr.2618s0042, Bostr.2128s0078, Bostr.15774s0294, Bostr.13175s0076, Bostr.25993s0086, Bostr.23794s0310, Bostr.19424s0043, Bostr.13083s0057, Bostr.21524s0002, Bostr.7867s0595, Bostr.26959s0286, Bostr.26833s0637, Bostr.13671s0074, Bostr.26833s0019, Bostr.0597s0026, Bostr.22549s0001,
Bostr.25219s0377, Bostr.8435s0001, Bostr.5342s0014, Bostr.25993s0262, Bostr.4825s0018, Bostr.3877s0039, Bostr.15654s0097, Bostr.29827s0295, Bostr.7867s0097, Bostr.11568s0050, Bostr.8819s0105, Bostr.2983s0085, Bostr.25375s0017, Bostr.19424s0884, Bostr.25219s0083, Bostr.3751s0006, Bostr.2392s0055, Bostr.7603s0001, Bostr.23794s0862, Bostr.7867s0538, Bostr.0899s0003, Bostr.2983s0212, Bostr.23794s0272, Bostr.26833s0158, Bostr.20505s0038,
Bostr.25993s0585, Bostr.30275s0465, Bostr.23794s0343, Bostr.7867s0915, Bostr.0568s0371, Bostr.26959s0431, Bostr.25219s0557, Bostr.25463s0188, Bostr.25993s0278, Bostr.19046s0096, Bostr.13158s0229, Bostr.26527s0049, Bostr.23794s0344, Bostr.23208s0001, Bostr.14437s0001, Bostr.13129s0014, Bostr.1460s0095, Bostr.12837s0003, Bostr.18351s0308, Bostr.26527s0160, Bostr.13671s0009, Bostr.10479s0001, Bostr.13175s0025, Bostr.26527s0075, Bostr.25219s0319,
Bostr.19424s1144, Bostr.3148s0069, Bostr.30275s0187, Bostr.7903s0076, Bostr.22252s0314, Bostr.7200s0055, Bostr.19424s0592, Bostr.2392s0002, Bostr.3288s0160, Bostr.27991s0036, Bostr.18473s0237, Bostr.13129s0404, Bostr.8819s0134, Bostr.26959s0196, Bostr.13129s0155, Bostr.2983s0146, Bostr.29442s0001, Bostr.19424s0128, Bostr.8819s0099, Bostr.20129s0304, Bostr.30275s0445, Bostr.3148s0236, Bostr.29044s0058, Bostr.18188s0001, Bostr.10689s0121,
Bostr.5224s0003, Bostr.8819s0098, Bostr.26326s0139, Bostr.26527s0204, Bostr.6864s0045, Bostr.2570s0274, Bostr.7128s0485, Bostr.23794s0264, Bostr.0597s0068, Bostr.7867s0593, Bostr.16335s0019, Bostr.15774s0283, Bostr.0568s0075, Bostr.10689s0025, Bostr.10199s0038, Bostr.26833s0953, Bostr.23794s0065, Bostr.27991s0035, Bostr.15697s0374, Bostr.19424s0660, Bostr.7867s0516, Bostr.0568s0085, Bostr.19424s0914, Bostr.13129s0021, Bostr.18351s0278,
Bostr.13167s0001, Bostr.26959s0310, Bostr.5022s0081, Bostr.7867s0356, Bostr.13671s0294, Bostr.25219s0134, Bostr.19424s0688, Bostr.23794s0724, Bostr.12659s0373, Bostr.18473s0189, Bostr.20505s0088, Bostr.5325s0082, Bostr.19424s1064, Bostr.0568s0177, Bostr.19046s0095, Bostr.7128s0371, Bostr.25463s0335, Bostr.20129s0395, Bostr.22157s0112, Bostr.20129s0157, Bostr.28625s0019, Bostr.28625s0061, Bostr.8819s0111, Bostr.14547s0006, Bostr.23794s0273,
Bostr.3877s0043, Bostr.18473s0113, Bostr.20129s0159, Bostr.10273s0127, Bostr.0568s0277, Bostr.28625s0124, Bostr.2983s0092, Bostr.13158s0133, Bostr.13671s0052, Bostr.21524s0001, Bostr.23997s0016, Bostr.24513s0148, Bostr.26833s0954, Bostr.29223s0182, Bostr.27991s0039, Bostr.7867s0517, Bostr.24399s0071, Bostr.19424s0337, Bostr.0568s0230, Bostr.7867s0537, Bostr.1460s0096, Bostr.13175s0077, Bostr.7128s0621, Bostr.3148s0001, Bostr.25993s0576
